L-histidine degradation into L-glutamate in Planosporangium flavigriseum

Class: Amino-acid degradation. Proteins placed by automatic annotation (unreviewed entries).

Sub-pathway: N-formimidoyl-L-glutamate from L-histidine
Step 2 of 3: urocanate hydratase (EC 4.2.1.49). Genes: hutU (Pfl04_23910, A0A8J3LLI6)
  4-imidazolone-5-propanoate = trans-urocanate + H2O [RHEA:13101]
Step 3 of 3: imidazolonepropionase (EC 3.5.2.7). Genes: hutI (Pfl04_23880, A0A8J3PM71)
  4-imidazolone-5-propanoate + H2O = N-formimidoyl-L-glutamate [RHEA:23660]
